Pantothenate and CoA biosynthesis in Methanobacterium lacus
Subsystem of KBase model GCF_000191585.1, a genome-scale metabolic model of Methanobacterium lacus. It holds 11 reactions and 6 genes.
The model file names no subsystems; reactions are grouped by the subsystem or pathway that their identifiers have in BiGG, VMH, KEGG or MetaCyc, so a group may be only a fragment of its pathway.

1. (R)-Pantoate:NADP+ 2-oxidoreductase (rxn01790_c0), EC 1.1.1.169
   NADP + Pantoate <-> NADPH + H+ + 2-Dehydropantoate  (cytosol)
   Genes: ilvC [METBO_RS00460]
   KEGG R02472

2. 2,3-Dihydroxy-3-methylbutanoate:NADP+ oxidoreductase (isomerizing) (rxn02186_c0), EC 1.1.1.86
   NADPH + H+ + ALCTT <-> NADP + 2,3-Dihydroxy-isovalerate  (cytosol)
   Genes: ilvC [METBO_RS00460]
   KEGG R03051

3. 2,3-Dihydroxy-3-methylbutanoate hydro-lyase (rxn00898_c0), EC 4.2.1.9
   2,3-Dihydroxy-isovalerate -> H2O + 3-Methyl-2-oxobutanoate  (cytosol)
   Genes: ilvD [METBO_RS00425]
   KEGG R01209

4. Pantothenate amidohydrolase (rxn01792_c0), EC 3.5.1.22
   beta-Alanine + Pantoate -> H2O + PAN  (cytosol)
   KEGG R02474

5. ATP:pantothenate 4'-phosphotransferase (rxn12510_c0), EC 2.7.1.33
   ATP + PAN <-> ADP + H+ + 4-phosphopantothenate  (cytosol)
   Genes: METBO_RS10495
   KEGG R03018

6. (R)-4'-Phosphopantothenate:L-cysteine ligase (rxn09177_c0), EC 6.3.2.5
   CTP + L-Cysteine + 4-phosphopantothenate -> PPi + CMP + 2 H+ + (R)-4'-Phosphopantothenoyl-L-cysteine  (cytosol)
   Genes: coaBC [METBO_RS01540]
   KEGG R04231

7. N-[(R)-4'-Phosphopantothenoyl]-L-cysteine carboxy-lyase (rxn02341_c0), EC 4.1.1.36
   H+ + (R)-4'-Phosphopantothenoyl-L-cysteine -> CO2 + Phosphopantetheine  (cytosol)
   Genes: coaBC [METBO_RS01540]
   KEGG R03269

8. ATP:pantetheine-4'-phosphate adenylyltransferase (rxn02175_c0), EC 2.7.7.3
   ATP + Phosphopantetheine <-> PPi + Dephospho-CoA  (cytosol)
   Genes: METBO_RS03650
   KEGG R03035

9. ATP:dephospho-CoA 3'-phosphotransferase (rxn00100_c0), EC 2.7.1.24
   ATP + Dephospho-CoA -> ADP + CoA + H+  (cytosol)
   Genes: METBO_RS05825
   KEGG R00130

10. [Acyl-carrier-protein] 4'-pantetheine-phosphohydrolase (rxn06022_c0), EC 3.1.4.14
   2 H+ + Phosphopantetheine + apo-ACP -> H2O + ACP  (cytosol)
   KEGG R01623

11. (R)-4'-Phosphopantothenate:L-cysteine ligase (rxn12512_c0), EC 6.3.2.5, 6.3.2.51
   ATP + L-Cysteine + 4-phosphopantothenate -> PPi + AMP + 2 H+ + (R)-4'-Phosphopantothenoyl-L-cysteine  (cytosol)
   Genes: coaBC [METBO_RS01540]
   KEGG R04230

Genes: coaBC, ilvD, METBO_RS05825, METBO_RS03650, METBO_RS10495, ilvC